Organism: Methanobrevibacter smithii ATCC 35061. Proteins placed by automatic annotation (unreviewed entries).

Member: CDP-2,3-bis-(O-geranylgeranyl)-sn-glycerol synthase (EC 2.7.7.67). Genes: carS (Msm_0850, A5ULH7)
  2,3-bis-O-(geranylgeranyl)-sn-glycerol 1-phosphate + CTP + H(+) = CDP-2,3-bis-O-(geranylgeranyl)-sn-glycerol + diphosphate [RHEA:25690]

Pathway: glycerophospholipid metabolism (membrane lipid metabolism) in Methanobrevibacter smithii ATCC 35061.
